Organism: Cicer arietinum ICC4958
Source: Carietinum_icc4958Cyc enzyme list, placed on PMN pathways by enzyme name (computationally predicted pathway/genome database)

Steps:
1. β-carotene <=> 9-cis-β-carotene (EC 5.2.1.14)
   enzyme: beta-carotene isomerase, encoded by Ca_13532, Ca_09821
2. 9-cis-β-carotene + dioxygen => 9-cis-10'-apo-β-carotenal + β-ionone (EC 1.13.11.68)
   enzyme: 9-cis-beta-carotene 9',10'-cleavage dioxygenase, encoded by Ca_25502
3. 9-cis-10'-apo-β-carotenal + 2 dioxygen => carlactone + (2E,4E,6E)-7-hydroxy-4-methylhepta-2,4,6-trienal (EC 1.13.11.69)
   no enzyme is linked to this step in the database
4. carlactone + dioxygen + an oxidized electron carrier => carlactone carboxylate + a reduced two electron carrier + H+
   no enzyme is linked to this step in the database
5. carlactone carboxylate + an oxidized electron carrier + H+ => (+)-5-deoxystrigol + a reduced two electron carrier
   no enzyme is linked to this step in the database

Genes (3): Ca_13532, Ca_09821, Ca_25502

The pathway described above is: 5-deoxystrigol biosynthesis

Identifier: PWY-7101
Pathway class: Plant Hormone Biosynthesis
Linked pathways: β-carotene -> β-carotene biosynthesis
Evidence in the reference record: computational

Summary (from the reference record of this pathway):
General Background Strigolactones are plant hormones that stimulate the branching and growth of symbiotic arbuscular mycorrhizal fungi, but inhibit plant shoot branching. They promote the probability of establishment of a symbiotic association between the plant and the fungi. The first strigolactone ((+)-strigol) was described from Gossypium hirsutum (cotton) infected by the root parasitic weeds Striga (witchweed) (hence the name). It has been shown that the seeds of the parasites germinated only if they were exposed to stimulant molecules present in the root exudate of the host. Although the nature of strigol was not understood at the time, it was observed that it was active at hormonal levels [PMID 17780042]. Discovery of additional strigolactones from other plants followed, such as sorgolactone from Sorghum bicolor, alectrol from Vigna unguiculata and (+)-orobanchol from Trifolium pratense (red clover). The real purpose of strigolactones, which was understood 40 years after the discovery of strigol, is to promote the formation of symbiotic associations known as arbuscular mycorrhiza, which consist of close interaction between the plants roots and Glomeromycota fungi [PMID 15944706, 16574693]. Arbuscular mycorrhiza, which are found in more than 80% of higher plant species, are one of the most ancient symbioses of land plants. The fungi acquire and deliver nutrients to the plants, which in return provide the fungi with carbohydrates produced by photosynthesis [PMID 15944687]. The lactones induce extensive hyphal branching in germinating spores of the fungi, which increases the chance of contact with the root and subsequently infecting it. The branching phenomenon has been known for more than 30 years before the identity of the chemical signal that promotes it has been traced to strigolactone. Since strigolactones are very labile and active at concentrations as low as picomolar, they are active only in close proximity to potential host roots, ensuring successful interaction between the fungi and the roots. About This Pathway Although the involvement of several dioxygenases in the pathway has been found earlier, full understanding of the earlier steps of the pathway leading to strigolactones biosynthesis was obtained only in 2012 [PMID 22422982]. The first committed step is catalyzed by a β-carotene isomerase, which converts the all-trans version of β-carotene to 9-cis-β-carotene. A dioxygenase, encoded by the CCD7 gene, cleaves this molecule between the 10' and 9' positions, producing 9-cis-10'-apo-β-carotenal (and releasing β-ionone). The key enzyme of the pathway, encoded by the CCD8 gene, catalyzes a complex reaction that involves the incorporation of two oxygen molecules and complete rearrangement, resulting in carlactone, a precursor of strigolactones that already contains some of the important structural features [PMID 22422982]. While the later steps of the pathway are not known yet, it has been proposed that only two additional steps may be necessary to obtain the synthesis of (+)-5-deoxystrigol [PMID 22422982].
